Glycosaminoglycan biosynthesis - chondroitin sulfate / dermatan sulfate - Embiotoca jacksoni (black perch)
KEGG pathway eja00532
Organism: Embiotoca jacksoni (black perch) (Eukaryotes > Animals > Fishes > other Teleostei)
Genes are placed on KEGG's reference pathway by orthology. The organism may not use every step.
Class: Metabolism > Glycan biosynthesis and metabolism

Glycosaminoglycans (GAGs) are linear polysaccharide chains consisting of repeating disaccharide units and form proteglycans by covalently attaching to their core proteins. Chondroitin sulfate (CS) is a glycosaminoglycan with the disaccharide unit of beta-D-galactosamine (GalNAc) and beta-D-glucuronic acid (GlcA), and often modified with ester-linked sulfate at certain positions. Dermatan sulfate (DS) is a modified form of CS, in which a portion of D-glucuronate residues is epimerized to L-iduronates (IdoA). CS and DS are linked to serine residues in core proteins via a linkage tetrasaccharide formed by the transfer of xylose and three more residues. The assembly process of CS is initiated by transferring GalNAc residue to the linkage tetrasaccharide. The polymerization is catalyzed by bifunctional enzymes (chondroitin synthases) possessing both beta 1,3 glucuronosyltransferase and beta 1,4 N-acetylgalactosaminyltransferase activities. Chondroitin polymerization also requires the action of the chondroitin polymerizing factor. There are various O-sulfation patterns in CS and DS, where 4-O sulfation and 6-O sulfation of GalNAc and 2-O-sulfation of the uronic acids (GlcA / IdoA) are mainly found.

Glycosaminoglycan biosynthesis, linkage tetrasaccharide (module M00057, complete in this genome):
(1) [Protein]-L-serine => (Xyl)1 (Ser)1. UDP-D-xylose + [Protein]-L-serine <=> UDP + G00154 (R05925, EC 2.4.2.26). Catalysed by protein xylosyltransferase: xylt2 (138198372), 138207856, xylt1 (138208120).
(2) (Xyl)1 (Ser)1 => (Gal)1 (Xyl)1 (Ser)1. UDP-D-galactose + G00154 <=> UDP + G00155 (R05926, EC 2.4.1.133). Catalysed by xylosylprotein 4-beta-galactosyltransferase: b4galt7 (138194904).
(3) (Gal)1 (Xyl)1 (Ser)1 => (Gal)2 (Xyl)1 (Ser)1. UDP-D-galactose + G00155 <=> UDP + G00156 (R05927, EC 2.4.1.134). Catalysed by galactosylxylosylprotein 3-beta-galactosyltransferase: b3galt6 (138203005).
(4) (Gal)2 (Xyl)1 (Ser)1 => (Gal)2 (GlcA)1 (Xyl)1 (Ser)1. UDP-D-glucuronate + G00156 <=> UDP + G00157 (R05928, EC 2.4.1.135). Catalysed by galactosylgalactosylxylosylprotein 3-beta-glucuronosyltransferase 3: b3gat3 (138204115).

Glycosaminoglycan biosynthesis, chondroitin sulfate backbone (module M00058, complete in this genome):
(1) (Gal)2 (GlcA)1 (Xyl)1 (Ser)1 => (Gal)2 (GalNAc)1 (GlcA)1 (Xyl)1 (Ser)1. UDP-N-acetyl-D-galactosamine + G00157 <=> UDP + G00158 (R05929, EC 2.4.1.174). Catalysed by chondroitin sulfate N-acetylgalactosaminyltransferase 1/2: 138191945, csgalnact2 (138195590), csgalnact1a (138210682).
(2) (Gal)2 (GalNAc)1 (GlcA)1 (Xyl)1 (Ser)1 => (Gal)2 (GalNAc)1 (GlcA)2 (Xyl)1 (Ser)1. UDP-D-glucuronate + G00158 <=> UDP + G00159 (R05931, EC 2.4.1.226). Catalysed by chondroitin polymerizing factor: chpfa (138201311); chondroitin polymerizing factor 2: chpf2 (138204395); chondroitin sulfate synthase: 138210075, chsy1 (138212513).
(3) (Gal)2 (GalNAc)1 (GlcA)2 (Xyl)1 (Ser)1 => (Gal)2 (GalNAc)2 (GlcA)2 (Xyl)1 (Ser)1. UDP-N-acetyl-D-galactosamine + G00159 <=> UDP + G00160 (R05932, EC 2.4.1.175). Catalysed by chondroitin polymerizing factor: chpfa; chondroitin sulfate synthase: 138210075, chsy1.

Further reactions:
- Chondroitin <=> Dermatan (R04104, EC 5.1.3.19). Catalysed by chondroitin-glucuronate 5-epimerase: 138204419, dse (138205540).

Other genes on the map:
- 138193445: carbohydrate sulfotransferase 11-like isoform X1 [K01017; EC 2.8.2.5]
- chst11 (138202389): (RefSeq) carbohydrate sulfotransferase 11 isoform X1 [K01017; EC 2.8.2.5]
- 138210235: carbohydrate sulfotransferase 11-like [K01017; EC 2.8.2.5]
- chst3a (138195317): (RefSeq) carbohydrate sulfotransferase 3a [K01020; EC 2.8.2.17]
- chst3b (138204531): (RefSeq) carbohydrate sulfotransferase 3b [K01020; EC 2.8.2.17]
- usta (138203402): dermatan/chondrotin sulfate uronyl 2-O-sulfotransferase UST [K03193; EC 2.8.2.-]
- chst12a (138198285): (RefSeq) carbohydrate sulfotransferase 12 [K04742; EC 2.8.2.5]
- 138209329: carbohydrate sulfotransferase 12-like isoform X1 [K04742; EC 2.8.2.5]
- chst7 (138198976): (RefSeq) carbohydrate sulfotransferase 7 [K04743; EC 2.8.2.17]
- chst14 (138198915): (RefSeq) carbohydrate sulfotransferase 14 [K08105; EC 2.8.2.35]
- 138195263: carbohydrate sulfotransferase 15-like [K08106; EC 2.8.2.33]
- 138204847: carbohydrate sulfotransferase 15-like [K08106; EC 2.8.2.33]

Modules complete in this genome:
- Glycosaminoglycan biosynthesis, linkage tetrasaccharide (M00057)
- Glycosaminoglycan biosynthesis, chondroitin sulfate backbone (M00058)
